Citrate cycle (TCA cycle) - Candidatus Erwinia haradaeae
KEGG pathway ehd00020
Organism: Candidatus Erwinia haradaeae (Prokaryotes > Bacteria > Enterobacteria > Erwinia)
Genes are placed on KEGG's reference pathway by orthology. The organism may not use every step.
Class: Metabolism > Carbohydrate metabolism

Citrate cycle, first carbon oxidation, oxaloacetate => 2-oxoglutarate (module M00010, complete in this genome)
1) Oxaloacetate + Acetyl-CoA <=> Citrate. Citrate + CoA <=> Acetyl-CoA + H2O + Oxaloacetate (R00351, EC 2.3.3.1). Catalysed by citrate synthase: gltA (ERCIPSTX3056_651).
2) Citrate <=> Isocitrate. Citrate <=> cis-Aconitate + H2O (R01325, EC 4.2.1.3). Catalysed by aconitate hydratase 2 / 2-methylisocitrate dehydratase: acnB (ERCIPSTX3056_361). Then: Isocitrate <=> cis-Aconitate + H2O (R01900, EC 4.2.1.3). Catalysed by aconitate hydratase 2 / 2-methylisocitrate dehydratase: acnB. Alternatively: Citrate <=> Isocitrate (R01324, EC 4.2.1.3). Catalysed by aconitate hydratase 2 / 2-methylisocitrate dehydratase: acnB.
3) Isocitrate => 2-Oxoglutarate. Isocitrate + NADP+ <=> Oxalosuccinate + NADPH + H+ (R01899, EC 1.1.1.42). Catalysed by isocitrate dehydrogenase: icd (ERCIPSTX3056_101). Then: Oxalosuccinate <=> 2-Oxoglutarate + CO2 (R00268, EC 1.1.1.42). Catalysed by isocitrate dehydrogenase: icd. Alternatively: Isocitrate + NADP+ <=> 2-Oxoglutarate + CO2 + NADPH + H+ (R00267, EC 1.1.1.42). Catalysed by isocitrate dehydrogenase: icd.

Pyruvate oxidation, pyruvate => acetyl-CoA (module M00307, complete in this genome)
1) Pyruvate + Thiamin diphosphate => 2-(alpha-Hydroxyethyl)thiamine diphosphate. Pyruvate + Thiamin diphosphate <=> 2-(alpha-Hydroxyethyl)thiamine diphosphate + CO2 (R00014, EC 1.2.4.1). Catalysed by pyruvate dehydrogenase E1 component: aceE (ERCIPSTX3056_308).
2) 2-(alpha-Hydroxyethyl)thiamine diphosphate + Enzyme N6-(lipoyl)lysine <=> [Dihydrolipoyllysine-residue acetyltransferase] S-acetyldihydrolipoyllysine + Thiamin diphosphate (R03270, EC 1.2.4.1). Catalysed by pyruvate dehydrogenase E1 component: aceE.
3) [Dihydrolipoyllysine-residue acetyltransferase] S-acetyldihydrolipoyllysine <=> Acetyl-CoA + Enzyme N6-(dihydrolipoyl)lysine. Acetyl-CoA + Enzyme N6-(dihydrolipoyl)lysine <=> CoA + [Dihydrolipoyllysine-residue acetyltransferase] S-acetyldihydrolipoyllysine (R02569, EC 2.3.1.12). Catalysed by pyruvate dehydrogenase E2 component (dihydrolipoyllysine-residue acetyltransferase): aceF (ERCIPSTX3056_307).
- Alternative to steps 1-3: Pyruvate => Acetyl-CoA. Pyruvate + CoA + NAD+ <=> Acetyl-CoA + CO2 + NADH + H+ (R00209, EC 1.2.1.104). Catalysed by pyruvate dehydrogenase E1 component: aceE; dihydrolipoyl dehydrogenase: lpdA (ERCIPSTX3056_306); pyruvate dehydrogenase E2 component (dihydrolipoyllysine-residue acetyltransferase): aceF.
4) Enzyme N6-(dihydrolipoyl)lysine <=> Enzyme N6-(lipoyl)lysine. Enzyme N6-(dihydrolipoyl)lysine + NAD+ <=> Enzyme N6-(lipoyl)lysine + NADH + H+ (R07618, EC 1.8.1.4). Catalysed by dihydrolipoyl dehydrogenase: lpdA.

Citrate cycle (TCA cycle, Krebs cycle) (module M00009, partly present)
1) Acetyl-CoA + Oxaloacetate <=> Citrate. Reaction R00351 (gltA), as in step 1 of module M00010.
2) Citrate <=> Isocitrate. Reaction R01325 (acnB), as in step 2 of module M00010. Then: Reaction R01900 (acnB), as in step 2 of module M00010. Alternatively: Reaction R01324 (acnB), as in step 2 of module M00010.
3) Isocitrate => 2-Oxoglutarate. Reaction R01899 (icd), as in step 3 of module M00010. Then: Reaction R00268 (icd), as in step 3 of module M00010. Alternatively: Reaction R00267 (icd), as in step 3 of module M00010.
4) 2-Oxoglutarate + Enzyme N6-(lipoyl)lysine => [Dihydrolipoyllysine-residue succinyltransferase] S-succinyldihydrolipoyllysine. 2-Oxoglutarate + Thiamin diphosphate <=> 3-Carboxy-1-hydroxypropyl-ThPP + CO2 (R00621, EC 1.2.4.2). Catalysed by 2-oxoglutarate dehydrogenase E1 component: sucA (ERCIPSTX3056_656). Then: 3-Carboxy-1-hydroxypropyl-ThPP + Enzyme N6-(lipoyl)lysine <=> [Dihydrolipoyllysine-residue succinyltransferase] S-succinyldihydrolipoyllysine + Thiamin diphosphate (R03316, EC 1.2.4.2). Catalysed by 2-oxoglutarate dehydrogenase E1 component: sucA. Alternatively: 2-Oxoglutarate + Enzyme N6-(lipoyl)lysine <=> [Dihydrolipoyllysine-residue succinyltransferase] S-succinyldihydrolipoyllysine + CO2 (R01700, EC 1.2.4.2). Catalysed by 2-oxoglutarate dehydrogenase E1 component: sucA.
5) [Dihydrolipoyllysine-residue succinyltransferase] S-succinyldihydrolipoyllysine <=> Succinyl-CoA + Enzyme N6-(dihydrolipoyl)lysine. Succinyl-CoA + Enzyme N6-(dihydrolipoyl)lysine <=> CoA + [Dihydrolipoyllysine-residue succinyltransferase] S-succinyldihydrolipoyllysine (R02570, EC 2.3.1.61). Catalysed by 2-oxoglutarate dehydrogenase E2 component (dihydrolipoamide succinyltransferase): sucB (ERCIPSTX3056_657).
6) Enzyme N6-(dihydrolipoyl)lysine <=> Enzyme N6-(lipoyl)lysine. Reaction R07618 (lpdA), as in step 4 of module M00307.
7) Succinyl-CoA <=> Succinate. Reaction R00405 or R00432 or R00727 or R10343. No gene is listed for this step.
8) Succinate <=> Fumarate. Quinone + Succinate <=> Hydroquinone + Fumarate (R02164, EC 1.3.5.1). Catalysed by succinate dehydrogenase flavoprotein subunit: sdhA (ERCIPSTX3056_654); succinate dehydrogenase iron-sulfur subunit: sdhB (ERCIPSTX3056_655); succinate dehydrogenase cytochrome b subunit: sdhC (ERCIPSTX3056_652); succinate dehydrogenase membrane anchor subunit: sdhD (ERCIPSTX3056_653).
9) Fumarate <=> (S)-Malate. (S)-Malate <=> Fumarate + H2O (R01082, EC 4.2.1.2). Catalysed by fumarate hydratase, class II: fumC (ERCIPSTX3056_242).
10) (S)-Malate <=> Oxaloacetate. (S)-Malate + NAD+ <=> Oxaloacetate + NADH + H+ (R00342, EC 1.1.1.37). Catalysed by malate dehydrogenase: mdh (ERCIPSTX3056_551).

Modules complete in this genome
- Citrate cycle, first carbon oxidation, oxaloacetate => 2-oxoglutarate (M00010)
- Pyruvate oxidation, pyruvate => acetyl-CoA (M00307)
